L-lysine biosynthesis via DAP pathway in Methanosarcina vacuolata Z-761

Class: Amino-acid biosynthesis. Proteins placed by automatic annotation (unreviewed entries).

Sub-pathway: (S)-tetrahydrodipicolinate from L-aspartate
Step 1 of 4: aspartate kinase (EC 2.7.2.4). Genes: MSVAZ_3379 (A0A0E3QA05)
  L-aspartate + ATP = 4-phospho-L-aspartate + ADP [RHEA:23776]
Step 3 of 4: 4-hydroxy-tetrahydrodipicolinate synthase (EC 4.3.3.7). Genes: dapA (MSVAZ_0122, A0A0E3LGE7)
  L-aspartate 4-semialdehyde + pyruvate = (2S,4S)-4-hydroxy-2,3,4,5-tetrahydrodipicolinate + H2O + H(+) [RHEA:34171]
Step 4 of 4: 4-hydroxy-tetrahydrodipicolinate reductase (EC 1.17.1.8). Genes: dapB (MSVAZ_0121, A0A0E3Q298)
  (S)-2,3,4,5-tetrahydrodipicolinate + NADP(+) + H2O = (2S,4S)-4-hydroxy-2,3,4,5-tetrahydrodipicolinate + NADPH + H(+) [RHEA:35331]
  (S)-2,3,4,5-tetrahydrodipicolinate + NAD(+) + H2O = (2S,4S)-4-hydroxy-2,3,4,5-tetrahydrodipicolinate + NADH + H(+) [RHEA:35323]

Sub-pathway: L-lysine from DL-2,6-diaminopimelate
Step 1 of 1: diaminopimelate decarboxylase (EC 4.1.1.20). Genes: lysA (MSVAZ_2571, A0A0E3Q7M3)
  meso-2,6-diaminopimelate + H(+) = L-lysine + CO2 [RHEA:15101]

Not placed at a step:
Other members. Genes: MSVAZ_0303 (A0A0E3Q2L2)
